A KEGG organism pathway
Organism: Sphingomonas donggukensis (Prokaryotes > Bacteria > Alphaproteobacteria > Sphingomonas)
Projected from a reference pathway through KEGG orthologs, so not all of it need apply to this organism.

Genes
M9980_07255: peptidylprolyl isomerase [K03767; EC 5.2.1.8]
M9980_13775: peptidylprolyl isomerase [K03767; EC 5.2.1.8]

The pathway described above: Viral life cycle - HIV-1 - Sphingomonas donggukensis
KEGG pathway sdon03250
Class: Genetic Information Processing > Information processing in viruses
